Pathway: Carbon fixation in photosynthetic organisms - Rubrobacter marinus
KEGG pathway rmar00710
Organism: Rubrobacter marinus (Prokaryotes > Bacteria > Actinomycetota > Rubrobacter)
Projected from a reference pathway through KEGG orthologs, so not all of it need apply to this organism.
Class: Metabolism > Energy metabolism

CAM (Crassulacean acid metabolism), dark (module M00168, complete in this genome):
1. Phosphoenolpyruvate + CO2 => Oxaloacetate. Orthophosphate + Oxaloacetate <=> H2O + Phosphoenolpyruvate + CO2 (R00345, EC 4.1.1.31). Catalysed by phosphoenolpyruvate carboxylase: GBA65_10130.
2. Oxaloacetate => (S)-Malate. (S)-Malate + NAD+ <=> Oxaloacetate + NADH + H+ (R00342, EC 1.1.1.37). Catalysed by malate dehydrogenase: GBA65_11580.

Reductive pentose phosphate cycle (Calvin cycle) (module M00165, partly present):
1. CO2 + D-Ribulose 1,5-bisphosphate => 3-Phospho-D-glycerate. Reaction R00024. No gene is listed for this step.
2. 3-Phospho-D-glycerate => 3-Phospho-D-glyceroyl phosphate. ATP + 3-Phospho-D-glycerate <=> ADP + 3-Phospho-D-glyceroyl phosphate (R01512, EC 2.7.2.3). Catalysed by phosphoglycerate kinase: pgk (GBA65_06615).
3. 3-Phospho-D-glyceroyl phosphate => D-Glyceraldehyde 3-phosphate. D-Glyceraldehyde 3-phosphate + Orthophosphate + NAD+ <=> 3-Phospho-D-glyceroyl phosphate + NADH + H+ (R01061, EC 1.2.1.12). Catalysed by glyceraldehyde 3-phosphate dehydrogenase (phosphorylating): gap (GBA65_06610).
4. D-Glyceraldehyde 3-phosphate <=> Glycerone phosphate (R01015, EC 5.3.1.1). Catalysed by triosephosphate isomerase (TIM): GBA65_06620.
5. D-Glyceraldehyde 3-phosphate + Glycerone phosphate => D-Fructose 1,6-bisphosphate. D-Fructose 1,6-bisphosphate <=> Glycerone phosphate + D-Glyceraldehyde 3-phosphate (R01068, EC 4.1.2.13). Catalysed by fructose-bisphosphate aldolase, class I: GBA65_18460; fructose-bisphosphate aldolase, class II: GBA65_12530; fructose-bisphosphate aldolase, class I: GBA65_18090.
6. D-Fructose 1,6-bisphosphate => D-Fructose 6-phosphate. D-Fructose 1,6-bisphosphate + H2O <=> D-Fructose 6-phosphate + Orthophosphate (R00762, EC 3.1.3.11). Catalysed by fructose-1,6-bisphosphatase II: GBA65_09410.
7. D-Fructose 6-phosphate + D-Glyceraldehyde 3-phosphate <=> D-Erythrose 4-phosphate + D-Xylulose 5-phosphate (R01067, EC 2.2.1.1). Catalysed by transketolase: tkt (GBA65_20830).
8. D-Erythrose 4-phosphate + Glycerone phosphate => Sedoheptulose 1,7-bisphosphate. Sedoheptulose 1,7-bisphosphate <=> Glycerone phosphate + D-Erythrose 4-phosphate (R01829, EC 4.1.2.13). Catalysed by fructose-bisphosphate aldolase, class I: GBA65_18460; fructose-bisphosphate aldolase, class II: GBA65_12530; fructose-bisphosphate aldolase, class I: GBA65_18090.
9. From the product of step 7: D-Erythrose 4-phosphate + D-Fructose 6-phosphate => Sedoheptulose 7-phosphate + D-Glyceraldehyde 3-phosphate. Sedoheptulose 7-phosphate + D-Glyceraldehyde 3-phosphate <=> D-Erythrose 4-phosphate + D-Fructose 6-phosphate (R08575, EC 2.2.1.2). Catalysed by transaldolase: tal (GBA65_20825).
10. From the product of step 8: Sedoheptulose 1,7-bisphosphate => Sedoheptulose 7-phosphate. Reaction R01845. No gene is listed for this step.
11. Sedoheptulose 7-phosphate + D-Glyceraldehyde 3-phosphate <=> D-Ribose 5-phosphate + D-Xylulose 5-phosphate (R01641, EC 2.2.1.1). Catalysed by transketolase: tkt.
12. D-Ribose 5-phosphate <=> D-Ribulose 5-phosphate (R01056, EC 5.3.1.6). Catalysed by ribose 5-phosphate isomerase A: rpiA (GBA65_15785); ribose 5-phosphate isomerase B: rpiB (GBA65_01585).
13. From the product of step 11: D-Xylulose 5-phosphate => D-Ribulose 5-phosphate. D-Ribulose 5-phosphate <=> D-Xylulose 5-phosphate (R01529, EC 5.1.3.1). Catalysed by ribulose-phosphate 3-epimerase: rpe (GBA65_01640), rpe (GBA65_11020).
14. D-Ribulose 5-phosphate => D-Ribulose 1,5-bisphosphate. Reaction R01523. No gene is listed for this step.

Modules complete in this genome:
- CAM (Crassulacean acid metabolism), dark (M00168)
